Target: Klk12
Organism: Mus musculus (translated from human by orthology)
Evidence: text mining, prediction, high-throughput screens or automatic expansion of pathway diagrams; not curated as such by hand
Identifier: B2RVZ0

Text-mined or predicted regulation:
Transcription factors without a cited paper, each regulates transcription of Klk12: E2f1, Egr1, Esr1, Gata3, Tfap2c [PAZAR, DoRothEA confidence D]; Fos [JASPAR, PAZAR, DoRothEA confidence C]; Foxa1 [ARACNe-GTEx, PAZAR, DoRothEA confidence D]